eumelanin biosynthesis

Organism: Solanum pennellii
Source: SpennelliiCyc enzyme list, placed on PMN pathways by enzyme name (computationally predicted pathway/genome database)

Identifier: PWY-6498
Synonyms: melanochrome biosynthesis; melanogenesis
Pathway class: Other Biosynthesis
Evidence in the reference record: computational

Summary (from the reference record of this pathway):
Summary from MetaCyc:

Eumelanin is a common type of melanin pigment, which is found in hair and skin. There are two types of eumelanin, black and brown, which differ by their pattern of polymer bonds. A small amount of black eumelanin in the absence of other pigments causes grey hair, while a small amount of brown eumelanin in the absence of other pigments causes yellow (blond) color hair.

Spectroscopic studies of the biosynthesis of eumelanin showed that it takes place in three chromophoric phases. The first phase corresponds to the formation of the red pigment L-dopachrome (λmax 475 nm) (see L-dopa and L-dopachrome biosynthesis). The second phase corresponds to a purple intermediate, which was designated melanochrome, with a broad absorption maximum at 540 nm, and the third phase is characterized by a general absorption due to eumelanin.

The oxidation of L-dopachrome to melanochrome occurs spontaneously in vitro but has been shown to be under enzymatic control in vivo. L-dopachrome is converted into two compounds - a spontaneous decarboxylation to 5,6-dihydroxyindole, and an enzymatic tautomerization to 5,6-dihydroxyindole-2-carboxylate [PMID 4031539]. Both of these products are then oxidized to quinones, which are polymerized to form melanochrome and eventually eumelanin.

In vertebrates, the pathway involves the activities of three related proteins, all members of the tyrosinase gene family: tyrosinase (HS01248), tyrosinase-related protein 1 (G-11989) and tyrosinase-related protein 2 (G-11991).

The enzymatic activities of tyrosinase and tyrosinase-related protein 2 (L-dopachrome tautomerase) are well established. Tyrosinase is the initial, rate-limiting enzyme of melanogenesis, catalyzing the first two steps from L-tyrosine via L-dopa to dopaquinone, which goes through a series of spontaneous reactions yielding L-dopachrome (see L-dopa and L-dopachrome biosynthesis). Subsequently, the G-11991-encoded L-dopachrome tautomerase converts L-dopachrome into 5,6-dihydroxyindole-2-carboxylate (DHICA).

The role of the third family member, G-11989, is less clear. Despite its structural similarity to Tyr and Dct, the enzymatic function of Tyrp1 is controversial and might be species-specific [PMID 11775055]. A MONOMER-15620 (DHICA oxidase) activity has been demonstrated for the murine G-11989 protein [PMID 8027058, 7813420, 7855068], but in humans HS01248 and not TYRP1 performs this function [PMID 9758418, 11171088]. As Tyr and Tyrp1 are part of the ‘melanogenic complex’ and are known to form heterodimers, it is possible that the main function of human Tyrp1 is to stabilize tyrosinase [PMID 7787879, 9822646, 18042623].

The two products of L-dopachrome oxidation, indole-5,6-quinone and indole-5,6-quinone-2-carboxylate, polymerize to form a mixture of different dimers and trimers, known under the name melanochrome. The polymerization can be induced by the presence of certain metal ions such as Ni2+ or Zn2+, but could also be catalyzed enzymatically by tyrosinase or by peroxidases. Different routes were shown to result in the formation of different compounds. For example, studies using 5,6-dihydroxyindole as substrate found that the predominant product was the 2-2'-linked dimer 2-(5,6-dihydroxy-1H-indol-2-yl)-1H-indole-5,6-diol when metal ions were added, but the 2-4'-linked dimer 2-(5,6-dihydroxy-1H-indol-4-yl)-1H-indole-5,6-diol when tyrosinase was added. When peroxidase was added to the reaction, the 2-4'-linked dimer was still formed, but a third product, the 2-7'-linked dimer 2-(5,6-dihydroxy-1H-indol-7-yl)-1H-indole-5,6-diol was also present. Similarly, when indole-5,6-quinone-2-carboxylate was used as substrate, the predominant product was the 4-4'-linked dimer 4-(2-carboxylato-5,6-dihydroxy-1H-indol-4-yl)-5,6-dihydroxy-1H-indole-2-carboxylate when metal ions were added, but the 4-7'-linked dimer 7-(2-carboxylato-5,6-dihydroxy-1H-indol-4-yl)-5,6-dihydroxy-1H-indole-2-carboxylate when tyrosinase was added.

Defects in TYR result in various forms of albinism. Mutations in TYRP1 in mice result in brown fur, but mutations in the human gene result in a form of oculocutaneous albinism (OCA3).

Reactions in order:
1. L-dopachrome => 5,6-dihydroxyindole-2-carboxylate (EC 5.3.3.12; DOPACHROME-DELTA-ISOMERASE-RXN)
   enzyme: L-dopachrome tautomerase, encoded by Sopen07g004400, Sopen10g034790
2. 5,6-dihydroxyindole-2-carboxylate + dioxygen + a reduced two electron carrier => indole-5,6-quinone-2-carboxylate + 2 H2O + an oxidized electron carrier (RXN-11406)
   no enzyme is linked to this step in the database
3. H+ + L-dopachrome => 5,6-dihydroxyindole + CO2 (RXN-11403; spontaneous)
4. 5,6-dihydroxyindole + dioxygen + a reduced two electron carrier => indole-5,6-quinone + 2 H2O + an oxidized electron carrier (RXN-11404)
   no enzyme is linked to this step in the database
5. indole-5,6-quinone + indole-5,6-quinone-2-carboxylate + 5,6-dihydroxyindole-2-carboxylate + 5,6-dihydroxyindole => melanochrome (RXN-11408)
   no enzyme is linked to this step in the database
   follows step 2
6. n melanochrome => eumelanin (RXN-11444)
   no enzyme is linked to this step in the database

Genes (2): Sopen07g004400, Sopen10g034790
